A KEGG organism pathway
Organism: Cobetia marina (Prokaryotes > Bacteria > other Gammaproteobacteria > Cobetia)
The steps and any description are KEGG's general ones. This genome's genes are matched to them by orthology.

Reaction sequence 1 (genes listed for only part of it)
Step 1: L-Methionine => S-Adenosyl-L-methionine. Orthophosphate + Diphosphate + S-Adenosyl-L-methionine <=> ATP + L-Methionine + H2O (R00177, EC 2.5.1.6). Catalysed by S-adenosylmethionine synthetase: BFX80_00385.
Step 2: S-Adenosyl-L-methionine => S-Adenosylmethioninamine. S-Adenosyl-L-methionine + H+ <=> S-Adenosylmethioninamine + CO2 (R00178, EC 4.1.1.50). Catalysed by S-adenosylmethionine decarboxylase: BFX80_02130.
Step 3: S-Adenosylmethioninamine => 5'-Methylthioadenosine. Reaction R01920. No gene is listed for this step.
Step 4: 5'-Methylthioadenosine => 5-Methylthio-D-ribose. 5'-Methylthioadenosine + H2O <=> Adenine + 5-Methylthio-D-ribose (R01401, EC 3.2.2.9). Catalysed by adenosylhomocysteine nucleosidase: BFX80_04860.
Step 5: 5-Methylthio-D-ribose => S-Methyl-5-thio-D-ribose 1-phosphate. ATP + 5-Methylthio-D-ribose <=> ADP + S-Methyl-5-thio-D-ribose 1-phosphate (R04143, EC 2.7.1.100). Catalysed by 5-methylthioribose kinase: BFX80_08045.
* Alternative to steps 4-5: 5'-Methylthioadenosine => S-Methyl-5-thio-D-ribose 1-phosphate. 5'-Methylthioadenosine + Orthophosphate <=> Adenine + S-Methyl-5-thio-D-ribose 1-phosphate (R01402, EC 2.4.2.28). Catalysed by purine-nucleoside/S-methyl-5'-thioadenosine phosphorylase / adenosine deaminase: BFX80_01015.
Step 6: S-Methyl-5-thio-D-ribose 1-phosphate <=> S-Methyl-5-thio-D-ribulose 1-phosphate (R04420, EC 5.3.1.23). Catalysed by methylthioribose-1-phosphate isomerase: BFX80_09145.
Step 7: S-Methyl-5-thio-D-ribulose 1-phosphate => 2,3-Diketo-5-methylthiopentyl-1-phosphate. S-Methyl-5-thio-D-ribulose 1-phosphate <=> 2,3-Diketo-5-methylthiopentyl-1-phosphate + H2O (R07392, EC 4.2.1.109). Catalysed by methylthioribulose-1-phosphate dehydratase: BFX80_02455.
Step 8: 2,3-Diketo-5-methylthiopentyl-1-phosphate => 2-Hydroxy-3-keto-5-methylthiopentenyl-1-phosphate. Reaction R07393. No gene is listed for this step.
Step 9: 2-Hydroxy-3-keto-5-methylthiopentenyl-1-phosphate => 1,2-Dihydroxy-5-(methylthio)pent-1-en-3-one. Reaction R07394. No gene is listed for this step.
* Alternative to steps 8-9: 2,3-Diketo-5-methylthiopentyl-1-phosphate => 1,2-Dihydroxy-5-(methylthio)pent-1-en-3-one. 2,3-Diketo-5-methylthiopentyl-1-phosphate + H2O <=> 1,2-Dihydroxy-5-(methylthio)pent-1-en-3-one + Orthophosphate (R07395, EC 3.1.3.77). Catalysed by enolase-phosphatase E1: BFX80_02465.
Step 10: 1,2-Dihydroxy-5-(methylthio)pent-1-en-3-one => 4-Methylthio-2-oxobutanoic acid. 1,2-Dihydroxy-5-(methylthio)pent-1-en-3-one + Oxygen <=> 4-Methylthio-2-oxobutanoic acid + Formate (R07364, EC 1.13.11.54). Catalysed by 1,2-dihydroxy-3-keto-5-methylthiopentene dioxygenase: BFX80_02460.
Step 11: 4-Methylthio-2-oxobutanoic acid => L-Methionine. Reaction R07396 or R12507. No gene is listed for this step.

Reaction sequence 2 (genes listed for only part of it)
Step 1: L-Aspartate => 4-Phospho-L-aspartate. ATP + L-Aspartate <=> ADP + 4-Phospho-L-aspartate (R00480, EC 2.7.2.4). Catalysed by aspartate kinase: BFX80_01950.
Step 2: 4-Phospho-L-aspartate => L-Aspartate 4-semialdehyde. L-Aspartate 4-semialdehyde + Orthophosphate + NADP+ <=> 4-Phospho-L-aspartate + NADPH + H+ (R02291, EC 1.2.1.11). Catalysed by aspartate-semialdehyde dehydrogenase: BFX80_12085.
Step 3: L-Aspartate 4-semialdehyde <=> L-Homoserine. L-Homoserine + NAD+ <=> L-Aspartate 4-semialdehyde + NADH + H+ (R01773, EC 1.1.1.3). Catalysed by homoserine dehydrogenase: BFX80_01320. Alternatively: L-Homoserine + NADP+ <=> L-Aspartate 4-semialdehyde + NADPH + H+ (R01775, EC 1.1.1.3). Catalysed by homoserine dehydrogenase: BFX80_01320.
Step 4: L-Homoserine <=> O-Succinyl-L-homoserine. Succinyl-CoA + L-Homoserine <=> CoA + O-Succinyl-L-homoserine (R01777, EC 2.3.1.46). Catalysed by homoserine O-acetyltransferase/O-succinyltransferase: BFX80_16335.
Step 5: O-Succinyl-L-homoserine => L-Cystathionine. Reaction R03260. No gene is listed for this step.
Step 6: From the product of step 3: L-Homoserine => O-Phospho-L-homoserine. Reaction R01771. No gene is listed for this step.
Step 7: O-Phospho-L-homoserine => L-Cystathionine. Reaction R13363. No gene is listed for this step.
Step 8: L-Cystathionine => L-Homocysteine. L-Cystathionine + H2O <=> L-Homocysteine + Ammonia + Pyruvate (R01286, EC 4.4.1.13). Catalysed by cysteine-S-conjugate beta-lyase: BFX80_01190.
Step 9: L-Homocysteine => L-Methionine. 5-Methyltetrahydrofolate + L-Homocysteine <=> Tetrahydrofolate + L-Methionine (R00946, EC 2.1.1.13). Catalysed by 5-methyltetrahydrofolate--homocysteine methyltransferase: BFX80_08905. Alternatively: 5-Methyltetrahydropteroyltri-L-glutamate + L-Homocysteine <=> Tetrahydropteroyltri-L-glutamate + L-Methionine (R04405, EC 2.1.1.14). Catalysed by 5-methyltetrahydropteroyltriglutamate--homocysteine methyltransferase: BFX80_11025.

Reaction sequence 3 (genes listed for only part of it)
Step 1: L-Methionine => S-Adenosyl-L-methionine. Reaction R00177 (BFX80_00385), as in step 1 of reaction sequence 1.
Step 2: S-Adenosyl-L-methionine => S-Adenosyl-L-homocysteine. Reaction R10404. No gene is listed for this step.
Step 3: S-Adenosyl-L-homocysteine => S-Ribosyl-L-homocysteine. S-Adenosyl-L-homocysteine + H2O <=> S-Ribosyl-L-homocysteine + Adenine (R00194, EC 3.2.2.9). Catalysed by adenosylhomocysteine nucleosidase: BFX80_04860.
Step 4: S-Ribosyl-L-homocysteine => L-Homocysteine. S-Ribosyl-L-homocysteine <=> (S)-4,5-Dihydroxypentane-2,3-dione + L-Homocysteine (R01291, EC 4.4.1.21). Catalysed by S-ribosylhomocysteine lyase: BFX80_17150.
Step 5: L-Homocysteine => L-Cystathionine. Reaction R10305. No gene is listed for this step.
Step 6: L-Cystathionine <=> L-Cysteine. Reaction R01001. No gene is listed for this step.

Further reactions
* S-Adenosyl-L-methionine => S-Adenosyl-L-homocysteine. S-Adenosyl-L-methionine + DNA cytosine <=> S-Adenosyl-L-homocysteine + 5-Methylcytosine in DNA (R04858, EC 2.1.1.37). Catalysed by DNA (cytosine-5)-methyltransferase 1: BFX80_05455.
* O-Acetyl-L-serine + Hydrogen sulfide => L-Cysteine. O-Acetyl-L-serine + Hydrogen sulfide <=> L-Cysteine + Acetate (R00897, EC 2.5.1.47). Catalysed by cysteine synthase: BFX80_14435, BFX80_03170.
* Methanethiol => L-Methionine. O-Acetyl-L-homoserine + Methanethiol <=> L-Methionine + Acetate (R00651, EC 2.5.1.49). Catalysed by O-acetylhomoserine (thiol)-lyase: BFX80_08300.
* 5'-S-Methyl-5'-thioinosine => S-Methyl-5-thio-D-ribose 1-phosphate. 5'-S-Methyl-5'-thioinosine + Orthophosphate <=> Hypoxanthine + S-Methyl-5-thio-D-ribose 1-phosphate (R09668, EC 2.4.2.44). Catalysed by 5'-methylthioinosine phosphorylase: BFX80_12880.
* 1,2-Dihydroxy-5-(methylthio)pent-1-en-3-one => 3-(Methylthio)propanoate. 1,2-Dihydroxy-5-(methylthio)pent-1-en-3-one + Oxygen <=> 3-(Methylthio)propanoate + Formate + CO (R07363, EC 1.13.11.53). Catalysed by 1,2-dihydroxy-3-keto-5-methylthiopentene dioxygenase: BFX80_02460.
* L-Homocysteine => L-Methionine. S-Methyl-L-methionine + L-Homocysteine <=> 2 L-Methionine (R11063, EC 2.1.1.10). Catalysed by homocysteine S-methyltransferase: BFX80_08370.
* L-Homoserine => O-Acetyl-L-homoserine. Acetyl-CoA + L-Homoserine <=> CoA + O-Acetyl-L-homoserine (R01776, EC 2.3.1.31). Catalysed by homoserine O-acetyltransferase/O-succinyltransferase: BFX80_16335.
* O-Acetyl-L-homoserine => L-Homocysteine. O-Acetyl-L-homoserine + Hydrogen sulfide <=> L-Homocysteine + Acetate (R01287, EC 2.5.1.49). Catalysed by O-acetylhomoserine (thiol)-lyase: BFX80_08300.
* O-Acetyl-L-homoserine => L-Homocysteine. O-Acetyl-L-homoserine + Thiosulfate + Thioredoxin + H+ <=> L-Homocysteine + Sulfite + Thioredoxin disulfide + Acetate (R02026). Catalysed by O-acetylhomoserine (thiol)-lyase: BFX80_08300.
* 2-Oxobutanoate <=> (S)-2-Aminobutanoate. (S)-2-Aminobutanoate + 2-Oxoglutarate <=> 2-Oxobutanoate + L-Glutamate (R10991, EC 2.6.1.42). Catalysed by branched-chain amino acid aminotransferase: BFX80_15805.
* (S)-2-Aminobutanoate => gamma-L-Glutamyl-L-2-aminobutyrate. ATP + L-Glutamate + (S)-2-Aminobutanoate <=> ADP + Orthophosphate + gamma-L-Glutamyl-L-2-aminobutyrate (R10993, EC 6.3.2.2). Catalysed by glutamate---cysteine ligase: BFX80_03895.
* gamma-L-Glutamyl-L-2-aminobutyrate => Ophthalmate. ATP + gamma-L-Glutamyl-L-2-aminobutyrate + Glycine <=> ADP + Orthophosphate + Ophthalmate (R10994, EC 6.3.2.3). Catalysed by glutathione synthase: BFX80_16990.
* O-Succinyl-L-homoserine => L-Homocysteine. O-Succinyl-L-homoserine + Hydrogen sulfide <=> L-Homocysteine + Succinate (R01288, EC 2.5.1.-). Catalysed by O-succinylhomoserine sulfhydrylase: BFX80_12040.
* L-Cysteine <=> Pyruvate. L-Cysteine + H2O <=> Hydrogen sulfide + Pyruvate + Ammonia (R00782, EC 4.4.1.13). Catalysed by cysteine-S-conjugate beta-lyase: BFX80_01190.
* 3-Sulfino-L-alanine => 3-Sulfinylpyruvate. 3-Sulfino-L-alanine + 2-Oxoglutarate <=> 3-Sulfinylpyruvate + L-Glutamate (R02619, EC 2.6.1.1). Catalysed by aspartate aminotransferase: BFX80_10990; aspartate aminotransferase: BFX80_04995.
* Mercaptopyruvate => Pyruvate. Mercaptopyruvate + Thioredoxin <=> Hydrogen sulfide + Pyruvate + Thioredoxin disulfide (R03105, EC 2.8.1.2). Catalysed by thiosulfate/3-mercaptopyruvate sulfurtransferase: BFX80_12635, BFX80_05785.
* L-Cysteine <=> Mercaptopyruvate. L-Cysteine + 2-Oxoglutarate <=> Mercaptopyruvate + Glutamate (R00896, EC 2.6.1.1). Catalysed by aspartate aminotransferase: BFX80_10990; aspartate aminotransferase: BFX80_04995.
* L-Cysteate <=> 3-Sulfopyruvate. L-Cysteate + 2-Oxoglutarate <=> 3-Sulfopyruvate + L-Glutamate (R02433, EC 2.6.1.1). Catalysed by aspartate aminotransferase: BFX80_10990; aspartate aminotransferase: BFX80_04995.
* L-Cystine => Thiocysteine. L-Cystine + H2O <=> Pyruvate + Ammonia + Thiocysteine (R02408, EC 4.4.1.13). Catalysed by cysteine-S-conjugate beta-lyase: BFX80_01190.
* L-Serine => Dehydroalanine. L-Serine <=> Dehydroalanine + H2O (R00590, EC 4.3.1.17). Catalysed by L-serine dehydratase: BFX80_02240.
* O-Phospho-L-serine <=> 3-Phosphonooxypyruvate. O-Phospho-L-serine + 2-Oxoglutarate <=> 3-Phosphonooxypyruvate + L-Glutamate (R04173, EC 2.6.1.52). Catalysed by phosphoserine aminotransferase: BFX80_03825.
* 3-Phosphonooxypyruvate <=> 3-Phospho-D-glycerate. 3-Phospho-D-glycerate + NAD+ <=> 3-Phosphonooxypyruvate + NADH + H+ (R01513, EC 1.1.1.95). Catalysed by D-3-phosphoglycerate dehydrogenase / 2-oxoglutarate reductase: BFX80_16950.
* O-Phospho-L-serine => L-Cysteine. O-Phospho-L-serine + Hydrogen sulfide <=> L-Cysteine + Orthophosphate (R07274, EC 2.5.1.47). Catalysed by cysteine synthase: BFX80_14435, BFX80_03170.
* 1-Aminocyclopropane-1-carboxylate => 2-Oxobutanoate. 1-Aminocyclopropane-1-carboxylate + H2O <=> 2-Oxobutanoate + Ammonia (R00997, EC 3.5.99.7). Catalysed by 1-aminocyclopropane-1-carboxylate deaminase: BFX80_15655.
* O-Acetyl-L-serine => S-Sulfo-L-cysteine. O-Acetyl-L-serine + Thiosulfate <=> S-Sulfo-L-cysteine + Acetate (R03132, EC 2.5.1.144). Catalysed by S-sulfo-L-cysteine synthase (O-acetyl-L-serine-dependent): BFX80_12490.
* L-Methionine S-oxide => L-Methionine. L-Methionine + Thioredoxin disulfide + H2O <=> L-Methionine S-oxide + Thioredoxin (R02025, EC 1.8.4.14). Catalysed by L-methionine (R)-S-oxide reductase: BFX80_05270.

Name of this pathway: Cysteine and methionine metabolism - Cobetia marina
KEGG pathway cmai00270
Class: Metabolism > Amino acid metabolism
